N(7)-methylguanine-tRNA biosynthesis in Bizionia paragorgiae

Class: tRNA modification. Proteins placed by automatic annotation (unreviewed entries).

Member: tRNA (guanine(46)-N(7))-methyltransferase (EC 2.1.1.33). Genes: trmB (SAMN04487990_11427, A0A1H4BDE4)
  guanosine(46) in tRNA + S-adenosyl-L-methionine = N(7)-methylguanosine(46) in tRNA + S-adenosyl-L-homocysteine [RHEA:42708]
